XMP biosynthesis via de novo pathway in Rhinopithecus roxellana

Class: Purine metabolism. Proteins placed by automatic annotation (unreviewed entries).

Sub-pathway: XMP from IMP
Step 1 of 1: IMP dehydrogenase (EC 1.1.1.205). Genes: IMPDH2 (A0A2K6NA66), IMPDH (A0A2K6Q1A8), ENSRROG00000040187.1 (A0A2K6QWH9), IMPDH1 (A0A2K6RVE3)
  IMP + NAD(+) + H2O = XMP + NADH + H(+) [RHEA:11708]

Not placed at a step:
Other members. Genes: ENSRROG00000029769.1 (A0A2K6P2J5), ENSRROG00000035209.1 (A0A2K6Q1N4), ENSRROG00000039651.1 (A0A2K6QT85), ENSRROG00000040187.1 (A0A2K6QWH5)
